Organism: Medicago truncatula
Source: MapMan bin assignment (PLAZA 5.0)

Genes assigned to this bin (2):
- Medtr6g032885
- Medtr0495s0010

MapMan bin: Cytoskeleton organisation > nuclear dynamics > nuclear envelope to cytoskeleton bridging > actin cytoskeleton connecting factor (SINE)
Identifier: 20.4.1.1
Parent bin: Cytoskeleton organisation > nuclear dynamics > nuclear envelope to cytoskeleton bridging
